Methylamine degradation in Sphingopyxis witflariensis

Class: One-carbon metabolism. Proteins placed by automatic annotation (unreviewed entries).

Sub-pathway: formaldehyde from methylamine
Step 1 of 1: methylamine dehydrogenase (amicyanin) (EC 1.4.9.1). Genes: CDQ91_01835 (A0A246K765)
  2 oxidized [amicyanin] + methylamine + H2O = 2 reduced [amicyanin] + formaldehyde + NH4(+) + 2 H(+) [RHEA:30207]

Not placed at a step:
Other members. Genes: CDQ91_01845 (A0A246K5B6), CDQ91_03995 (A0A246K6M9)
